One subsystem of AGORA2 Enterococcus pallens ATCC BAA 351, a genome-scale metabolic model of Enterococcus pallens ATCC BAA 351, version 2.01: 5 reactions and 3 genes.

1. Chloramphenicol Microbiota nitroreduction
   Chloramphenicol + H+ + NADPH <-> H2O + NADP+ + Nitrosochloramphenicol  (cytosol)
   Genes: 1158607.4.2060.peg

2. Clonazepam Microbiota nitroreduction
   Clonazepam + 3 H+ + 3 NADPH <-> 7-Aminoclonazepam + 2 H2O + 3 NADP+  (cytosol)
   Genes: 1158607.4.2060.peg

3. Cytidine Deaminase (Gemcitabine)
   Gemcitabine + H2O + H+ -> 2,2-Difluorodeoxyuridine + Ammonium  (cytosol)
   Genes: 1158607.4.3688.peg

4. Cytosine Deaminase (5-Fluorocytosine)
   5-Fluorocytosine + H2O + H+ -> 5-Fluorouracil + Ammonium  (cytosol)
   Genes: 1158607.4.2042.peg

5. Nitrazepam Microbiota nitroreduction
   3 H+ + 3 NADPH + Nitrazepam, Benzalin, Neozepam <-> 7-Amino Nitrozepam + 2 H2O + 3 NADP+  (cytosol)
   Genes: 1158607.4.2060.peg

Genes: 1158607.4.2060.peg, 1158607.4.3688.peg, 1158607.4.2042.peg

Subsystem: Drug metabolism